Pyridoxal 5'-phosphate biosynthesis in Lipomyces starkeyi NRRL Y-11557

Class: Cofactor biosynthesis. Proteins placed by automatic annotation (unreviewed entries).

Member: pyridoxal 5'-phosphate synthase (glutamine hydrolyzing) (EC 4.3.3.6). Genes: LIPSTDRAFT_71351 (A0A1E3Q610)
  aldehydo-D-ribose 5-phosphate + D-glyceraldehyde 3-phosphate + L-glutamine = pyridoxal 5'-phosphate + L-glutamate + phosphate + 3 H2O + H(+) [RHEA:31507]
